Siroheme biosynthesis in Azorhizobium caulinodans ORS 571

Class: Porphyrin-containing compound metabolism. Proteins placed by automatic annotation (unreviewed entries).

Sub-pathway: sirohydrochlorin from precorrin-2
Step 1 of 1: precorrin-2 dehydrogenase (EC 1.3.1.76). Genes: AZC_0234 (A8IJ15)
  precorrin-2 + NAD(+) = sirohydrochlorin + NADH + 2 H(+) [RHEA:15613]
